Starch and sucrose metabolism - Thermococcus barophilus
KEGG pathway tba00500
Organism: Thermococcus barophilus (Prokaryotes > Archaea > Methanobacteriota > Thermococcus)
Projected from a reference pathway through KEGG orthologs, so not all of it need apply to this organism.
Only part of this genome's gene assignments is listed here.
Class: Metabolism > Carbohydrate metabolism

Glycogen biosynthesis, glucose-1P => glycogen/starch (module M00854, partly present):
(1) D-Glucose 1-phosphate => UDP-glucose. Reaction R00289.
(2) UDP-glucose => Amylose. UDP-glucose + Amylose <=> UDP + Amylose (R00292, EC 2.4.1.242). Catalysed by glycogen synthase: TERMP_01651.
(3) From the substrate of step 1: D-Glucose 1-phosphate => ADP-glucose. Reaction R00948.
(4) ADP-glucose => Amylose. ADP-glucose + Amylose <=> ADP + Amylose (R02421, EC 2.4.1.242). Catalysed by glycogen synthase: TERMP_01651.
(5) Amylose <=> Starch (R02110, EC 2.4.1.18). Catalysed by 1,4-alpha-glucan branching enzyme: TERMP_02160.

Glycogen degradation, glycogen => glucose-6P (module M00855, partly present):
(1) Starch => D-Glucose 1-phosphate. Starch + Orthophosphate <=> Amylose + D-Glucose 1-phosphate (R02111, EC 2.4.1.1). Catalysed by glycogen phosphorylase: TERMP_00211; 4-alpha-glucanotransferase: TERMP_01944.
(2) D-Glucose 1-phosphate <=> D-Glucose 6-phosphate (R08639, EC 5.4.2.2). Catalysed by phosphomannomutase / phosphoglucomutase: TERMP_00026.

Further reactions:
  D-Glucose + ADP-glucose => alpha,alpha-Trehalose. ADP-glucose + D-Glucose <=> alpha,alpha-Trehalose + ADP (R08946, EC 2.4.1.245). Catalysed by trehalose synthase: TERMP_01971.
  D-Glucose + UDP-glucose => alpha,alpha-Trehalose. UDP-glucose + D-Glucose <=> alpha,alpha-Trehalose + UDP (R11306, EC 2.4.1.245). Catalysed by trehalose synthase: TERMP_01971.
  D-Glucose 6-phosphate <=> D-Fructose 6-phosphate (R00771, EC 5.3.1.9). Catalysed by glucose-6-phosphate isomerase, archaeal: TERMP_00003.
  Cellobiose => D-Glucose. Cellobiose + H2O <=> 2 D-Glucose (R00306, EC 3.2.1.21). Catalysed by beta-glucosidase: TERMP_00966.
  Cellodextrin => Cellobiose + D-Glucose. Cellodextrin + (n-2) H2O <=> (n-2) D-Glucose + Cellobiose (R02887, EC 3.2.1.21). Catalysed by beta-glucosidase: TERMP_00966.
  Starch <=> Dextrin + Maltose (R02112, EC 3.2.1.133). Catalysed by cyclomaltodextrinase / maltogenic alpha-amylase / neopullulanase: TERMP_01653.
  Maltose => D-Glucose + Amylose. Amylose + n D-Glucose <=> n Maltose (R05196, EC 2.4.1.25). Catalysed by 4-alpha-glucanotransferase: TERMP_01944.
  Starch <=> Cyclomaltodextrin (R11260, EC 2.4.1.19). Catalysed by cyclomaltodextrin glucanotransferase: TERMP_01455.
  Cyclomaltodextrin => Maltodextrin. Cyclomaltodextrin + H2O <=> Maltodextrin (R03122, EC 3.2.1.54). Catalysed by cyclomaltodextrinase / maltogenic alpha-amylase / neopullulanase: TERMP_01653.
  Maltodextrin => Maltose. Maltodextrin + H2O <=> Maltose (R11262, EC 3.2.1.133). Catalysed by cyclomaltodextrinase / maltogenic alpha-amylase / neopullulanase: TERMP_01653.
  D-Fructose => D-Fructose 6-phosphate. ATP + D-Fructose <=> ADP + D-Fructose 6-phosphate (R00760, EC 2.7.1.4). Catalysed by fructokinase: TERMP_01966.
  beta-D-Glucoside => D-Glucose. beta-D-Glucoside + H2O <=> D-Glucose + ROH (R03527, EC 3.2.1.21). Catalysed by beta-glucosidase: TERMP_00966.
